Organism: Acidipropionibacterium virtanenii. Proteins placed by automatic annotation (unreviewed entries).

Sub-pathway: 5-phospho-alpha-D-ribose 1-diphosphate from D-ribose 5-phosphate (route I)
Step 1 of 1: ribose-phosphate diphosphokinase (EC 2.7.6.1). Genes: prs (JS278_02328, A0A344UW22)
  D-ribose 5-phosphate + ATP = 5-phospho-alpha-D-ribose 1-diphosphate + AMP + H(+) [RHEA:15609]

Pathway: 5-phospho-alpha-D-ribose 1-diphosphate biosynthesis (metabolic intermediate biosynthesis) in Acidipropionibacterium virtanenii.
